HL.SW.v1.0.G022962 targets (part 1 of 3)
Humulus lupulus, PlantRegMap

Method: promoter scan with the factor's binding motif, no further support

Genes with the motif in their promoter (3113):
HL.SW.v1.0.G042820, HL.SW.v1.0.G010594, HL.SW.v1.0.G035420, HL.SW.v1.0.G023287, HL.SW.v1.0.G011948, HL.SW.v1.0.G011277, HL.SW.v1.0.G023745, HL.SW.v1.0.G027110, HL.SW.v1.0.G028326, HL.SW.v1.0.G021108, HL.SW.v1.0.G043617, HL.SW.v1.0.G025716, HL.SW.v1.0.G001608, HL.SW.v1.0.G032422, HL.SW.v1.0.G008553, HL.SW.v1.0.G028083, HL.SW.v1.0.G002788, HL.SW.v1.0.G026119, HL.SW.v1.0.G038361, HL.SW.v1.0.G026790, HL.SW.v1.0.G045039, HL.SW.v1.0.G013263, HL.SW.v1.0.G043241, HL.SW.v1.0.G027476, HL.SW.v1.0.G038994,
HL.SW.v1.0.G006161, HL.SW.v1.0.G023484, HL.SW.v1.0.G014256, HL.SW.v1.0.G007545, HL.SW.v1.0.G044117, HL.SW.v1.0.G008445, HL.SW.v1.0.G043198, HL.SW.v1.0.G000678, HL.SW.v1.0.G000721, HL.SW.v1.0.G025062, HL.SW.v1.0.G033159, HL.SW.v1.0.G034097, HL.SW.v1.0.G007659, HL.SW.v1.0.G023181, HL.SW.v1.0.G027558, HL.SW.v1.0.G024399, HL.SW.v1.0.G028871, HL.SW.v1.0.G002594, HL.SW.v1.0.G040247, HL.SW.v1.0.G041260, HL.SW.v1.0.G022717, HL.SW.v1.0.G038397, HL.SW.v1.0.G008872, HL.SW.v1.0.G046520, HL.SW.v1.0.G027028,
HL.SW.v1.0.G012663, HL.SW.v1.0.G002429, HL.SW.v1.0.G036395, HL.SW.v1.0.G018425, HL.SW.v1.0.G004973, HL.SW.v1.0.G025671, HL.SW.v1.0.G003647, HL.SW.v1.0.G036396, HL.SW.v1.0.G033341, HL.SW.v1.0.G043273, HL.SW.v1.0.G000726, HL.SW.v1.0.G013000, HL.SW.v1.0.G024104, HL.SW.v1.0.G012433, HL.SW.v1.0.G015788, HL.SW.v1.0.G034227, HL.SW.v1.0.G026693, HL.SW.v1.0.G006675, HL.SW.v1.0.G045802, HL.SW.v1.0.G028345, HL.SW.v1.0.G000467, HL.SW.v1.0.G038897, HL.SW.v1.0.G022541, HL.SW.v1.0.G030107, HL.SW.v1.0.G041125,
HL.SW.v1.0.G012151, HL.SW.v1.0.G026564, HL.SW.v1.0.G026981, HL.SW.v1.0.G022315, HL.SW.v1.0.G019151, HL.SW.v1.0.G039803, HL.SW.v1.0.G007408, HL.SW.v1.0.G012846, HL.SW.v1.0.G039250, HL.SW.v1.0.G045846, HL.SW.v1.0.G026258, HL.SW.v1.0.G009450, HL.SW.v1.0.G004338, HL.SW.v1.0.G045420, HL.SW.v1.0.G008801, HL.SW.v1.0.G040912, HL.SW.v1.0.G013987, HL.SW.v1.0.G001847, HL.SW.v1.0.G003339, HL.SW.v1.0.G030208, HL.SW.v1.0.G014416, HL.SW.v1.0.G017195, HL.SW.v1.0.G039131, HL.SW.v1.0.G019522, HL.SW.v1.0.G025670,
HL.SW.v1.0.G046132, HL.SW.v1.0.G016544, HL.SW.v1.0.G013126, HL.SW.v1.0.G014583, HL.SW.v1.0.G037942, HL.SW.v1.0.G043255, HL.SW.v1.0.G032212, HL.SW.v1.0.G010480, HL.SW.v1.0.G005694, HL.SW.v1.0.G040930, HL.SW.v1.0.G025997, HL.SW.v1.0.G023035, HL.SW.v1.0.G037464, HL.SW.v1.0.G007258, HL.SW.v1.0.G018275, HL.SW.v1.0.G031688, HL.SW.v1.0.G046077, HL.SW.v1.0.G016519, HL.SW.v1.0.G042514, HL.SW.v1.0.G036759, HL.SW.v1.0.G010291, HL.SW.v1.0.G015019, HL.SW.v1.0.G002483, HL.SW.v1.0.G002084, HL.SW.v1.0.G038265,
HL.SW.v1.0.G027841, HL.SW.v1.0.G012635, HL.SW.v1.0.G032684, HL.SW.v1.0.G010460, HL.SW.v1.0.G009602, HL.SW.v1.0.G043282, HL.SW.v1.0.G007286, HL.SW.v1.0.G009890, HL.SW.v1.0.G019662, HL.SW.v1.0.G023966, HL.SW.v1.0.G003084, HL.SW.v1.0.G015985, HL.SW.v1.0.G011684, HL.SW.v1.0.G014323, HL.SW.v1.0.G025252, HL.SW.v1.0.G022017, HL.SW.v1.0.G033036, HL.SW.v1.0.G003116, HL.SW.v1.0.G007775, HL.SW.v1.0.G005801, HL.SW.v1.0.G010311, HL.SW.v1.0.G021839, HL.SW.v1.0.G022508, HL.SW.v1.0.G031270, HL.SW.v1.0.G028069,
HL.SW.v1.0.G023222, HL.SW.v1.0.G001435, HL.SW.v1.0.G016167, HL.SW.v1.0.G023186, HL.SW.v1.0.G021395, HL.SW.v1.0.G007873, HL.SW.v1.0.G026143, HL.SW.v1.0.G027365, HL.SW.v1.0.G013038, HL.SW.v1.0.G003374, HL.SW.v1.0.G030501, HL.SW.v1.0.G036718, HL.SW.v1.0.G046381, HL.SW.v1.0.G030329, HL.SW.v1.0.G026520, HL.SW.v1.0.G038286, HL.SW.v1.0.G020267, HL.SW.v1.0.G017437, HL.SW.v1.0.G030868, HL.SW.v1.0.G019442, HL.SW.v1.0.G030780, HL.SW.v1.0.G035094, HL.SW.v1.0.G027429, HL.SW.v1.0.G041887, HL.SW.v1.0.G021017,
HL.SW.v1.0.G018211, HL.SW.v1.0.G032055, HL.SW.v1.0.G039715, HL.SW.v1.0.G032276, HL.SW.v1.0.G004613, HL.SW.v1.0.G039047, HL.SW.v1.0.G037773, HL.SW.v1.0.G027795, HL.SW.v1.0.G011858, HL.SW.v1.0.G025599, HL.SW.v1.0.G036597, HL.SW.v1.0.G043958, HL.SW.v1.0.G029238, HL.SW.v1.0.G030648, HL.SW.v1.0.G006682, HL.SW.v1.0.G027147, HL.SW.v1.0.G006705, HL.SW.v1.0.G029185, HL.SW.v1.0.G016015, HL.SW.v1.0.G024063, HL.SW.v1.0.G021305, HL.SW.v1.0.G023909, HL.SW.v1.0.G023938, HL.SW.v1.0.G033438, HL.SW.v1.0.G040643,
HL.SW.v1.0.G004145, HL.SW.v1.0.G035464, HL.SW.v1.0.G025380, HL.SW.v1.0.G002277, HL.SW.v1.0.G014889, HL.SW.v1.0.G032021, HL.SW.v1.0.G031455, HL.SW.v1.0.G029655, HL.SW.v1.0.G044489, HL.SW.v1.0.G004630, HL.SW.v1.0.G028458, HL.SW.v1.0.G028225, HL.SW.v1.0.G031900, HL.SW.v1.0.G002232, HL.SW.v1.0.G024179, HL.SW.v1.0.G029671, HL.SW.v1.0.G009265, HL.SW.v1.0.G001396, HL.SW.v1.0.G012134, HL.SW.v1.0.G035434, HL.SW.v1.0.G044604, HL.SW.v1.0.G019610, HL.SW.v1.0.G015000, HL.SW.v1.0.G003692, HL.SW.v1.0.G033395,
HL.SW.v1.0.G032784, HL.SW.v1.0.G006968, HL.SW.v1.0.G008843, HL.SW.v1.0.G040192, HL.SW.v1.0.G042191, HL.SW.v1.0.G004434, HL.SW.v1.0.G013584, HL.SW.v1.0.G027678, HL.SW.v1.0.G025557, HL.SW.v1.0.G026183, HL.SW.v1.0.G003798, HL.SW.v1.0.G025603, HL.SW.v1.0.G002947, HL.SW.v1.0.G030359, HL.SW.v1.0.G034360, HL.SW.v1.0.G042672, HL.SW.v1.0.G006250, HL.SW.v1.0.G036975, HL.SW.v1.0.G006798, HL.SW.v1.0.G041424, HL.SW.v1.0.G031796, HL.SW.v1.0.G027329, HL.SW.v1.0.G021619, HL.SW.v1.0.G015506, HL.SW.v1.0.G041687,
HL.SW.v1.0.G015933, HL.SW.v1.0.G034687, HL.SW.v1.0.G044206, HL.SW.v1.0.G000096, HL.SW.v1.0.G009907, HL.SW.v1.0.G010029, HL.SW.v1.0.G021700, HL.SW.v1.0.G021989, HL.SW.v1.0.G019926, HL.SW.v1.0.G027553, HL.SW.v1.0.G028794, HL.SW.v1.0.G025708, HL.SW.v1.0.G004860, HL.SW.v1.0.G023322, HL.SW.v1.0.G029127, HL.SW.v1.0.G020958, HL.SW.v1.0.G010686, HL.SW.v1.0.G045142, HL.SW.v1.0.G003772, HL.SW.v1.0.G013049, HL.SW.v1.0.G037961, HL.SW.v1.0.G041977, HL.SW.v1.0.G013125, HL.SW.v1.0.G016418, HL.SW.v1.0.G012084,
HL.SW.v1.0.G025222, HL.SW.v1.0.G016379, HL.SW.v1.0.G042661, HL.SW.v1.0.G009067, HL.SW.v1.0.G035125, HL.SW.v1.0.G040456, HL.SW.v1.0.G036427, HL.SW.v1.0.G005599, HL.SW.v1.0.G045841, HL.SW.v1.0.G002894, HL.SW.v1.0.G033527, HL.SW.v1.0.G026853, HL.SW.v1.0.G022340, HL.SW.v1.0.G013783, HL.SW.v1.0.G042948, HL.SW.v1.0.G031444, HL.SW.v1.0.G031650, HL.SW.v1.0.G015174, HL.SW.v1.0.G040261, HL.SW.v1.0.G043487, HL.SW.v1.0.G013408, HL.SW.v1.0.G001631, HL.SW.v1.0.G034258, HL.SW.v1.0.G042320, HL.SW.v1.0.G045581,
HL.SW.v1.0.G034591, HL.SW.v1.0.G003430, HL.SW.v1.0.G032963, HL.SW.v1.0.G029163, HL.SW.v1.0.G021973, HL.SW.v1.0.G005395, HL.SW.v1.0.G011726, HL.SW.v1.0.G044577, HL.SW.v1.0.G035208, HL.SW.v1.0.G012424, HL.SW.v1.0.G042652, HL.SW.v1.0.G019174, HL.SW.v1.0.G038192, HL.SW.v1.0.G043588, HL.SW.v1.0.G040344, HL.SW.v1.0.G030268, HL.SW.v1.0.G041650, HL.SW.v1.0.G038634, HL.SW.v1.0.G026814, HL.SW.v1.0.G003780, HL.SW.v1.0.G036567, HL.SW.v1.0.G005411, HL.SW.v1.0.G019978, HL.SW.v1.0.G041648, HL.SW.v1.0.G016337,
HL.SW.v1.0.G005244, HL.SW.v1.0.G027891, HL.SW.v1.0.G010023, HL.SW.v1.0.G010597, HL.SW.v1.0.G039202, HL.SW.v1.0.G014188, HL.SW.v1.0.G032578, HL.SW.v1.0.G033958, HL.SW.v1.0.G006686, HL.SW.v1.0.G027043, HL.SW.v1.0.G029239, HL.SW.v1.0.G000423, HL.SW.v1.0.G003744, HL.SW.v1.0.G026614, HL.SW.v1.0.G006029, HL.SW.v1.0.G005866, HL.SW.v1.0.G009968, HL.SW.v1.0.G026380, HL.SW.v1.0.G014620, HL.SW.v1.0.G038562, HL.SW.v1.0.G028126, HL.SW.v1.0.G010284, HL.SW.v1.0.G031694, HL.SW.v1.0.G033749, HL.SW.v1.0.G036341,
HL.SW.v1.0.G020070, HL.SW.v1.0.G041491, HL.SW.v1.0.G015599, HL.SW.v1.0.G010485, HL.SW.v1.0.G045860, HL.SW.v1.0.G023414, HL.SW.v1.0.G037275, HL.SW.v1.0.G011040, HL.SW.v1.0.G007368, HL.SW.v1.0.G020948, HL.SW.v1.0.G021459, HL.SW.v1.0.G005108, HL.SW.v1.0.G039043, HL.SW.v1.0.G004832, HL.SW.v1.0.G040334, HL.SW.v1.0.G018392, HL.SW.v1.0.G015793, HL.SW.v1.0.G007844, HL.SW.v1.0.G024215, HL.SW.v1.0.G026519, HL.SW.v1.0.G040948, HL.SW.v1.0.G046469, HL.SW.v1.0.G025089, HL.SW.v1.0.G035533, HL.SW.v1.0.G000238,
HL.SW.v1.0.G029691, HL.SW.v1.0.G032036, HL.SW.v1.0.G022977, HL.SW.v1.0.G027494, HL.SW.v1.0.G034073, HL.SW.v1.0.G009959, HL.SW.v1.0.G005886, HL.SW.v1.0.G007939, HL.SW.v1.0.G017035, HL.SW.v1.0.G044129, HL.SW.v1.0.G012316, HL.SW.v1.0.G008196, HL.SW.v1.0.G015106, HL.SW.v1.0.G046380, HL.SW.v1.0.G026962, HL.SW.v1.0.G044443, HL.SW.v1.0.G010708, HL.SW.v1.0.G011251, HL.SW.v1.0.G044629, HL.SW.v1.0.G043370, HL.SW.v1.0.G038738, HL.SW.v1.0.G017776, HL.SW.v1.0.G017686, HL.SW.v1.0.G022830, HL.SW.v1.0.G044316,
HL.SW.v1.0.G044273, HL.SW.v1.0.G032229, HL.SW.v1.0.G009963, HL.SW.v1.0.G021208, HL.SW.v1.0.G001092, HL.SW.v1.0.G002348, HL.SW.v1.0.G043921, HL.SW.v1.0.G036719, HL.SW.v1.0.G044985, HL.SW.v1.0.G017483, HL.SW.v1.0.G046482, HL.SW.v1.0.G000261, HL.SW.v1.0.G016777, HL.SW.v1.0.G031145, HL.SW.v1.0.G000151, HL.SW.v1.0.G012641, HL.SW.v1.0.G020215, HL.SW.v1.0.G008800, HL.SW.v1.0.G001841, HL.SW.v1.0.G046581, HL.SW.v1.0.G014212, HL.SW.v1.0.G032852, HL.SW.v1.0.G038796, HL.SW.v1.0.G020426, HL.SW.v1.0.G004719,
HL.SW.v1.0.G004987, HL.SW.v1.0.G008954, HL.SW.v1.0.G025006, HL.SW.v1.0.G001708, HL.SW.v1.0.G013998, HL.SW.v1.0.G020208, HL.SW.v1.0.G043228, HL.SW.v1.0.G030246, HL.SW.v1.0.G039046, HL.SW.v1.0.G043611, HL.SW.v1.0.G003320, HL.SW.v1.0.G017018, HL.SW.v1.0.G035996, HL.SW.v1.0.G034017, HL.SW.v1.0.G026877, HL.SW.v1.0.G005371, HL.SW.v1.0.G035758, HL.SW.v1.0.G042097, HL.SW.v1.0.G022734, HL.SW.v1.0.G041320, HL.SW.v1.0.G007378, HL.SW.v1.0.G046201, HL.SW.v1.0.G039399, HL.SW.v1.0.G038514, HL.SW.v1.0.G044381,
HL.SW.v1.0.G029552, HL.SW.v1.0.G006031, HL.SW.v1.0.G029652, HL.SW.v1.0.G028176, HL.SW.v1.0.G015692, HL.SW.v1.0.G008237, HL.SW.v1.0.G006816, HL.SW.v1.0.G032764, HL.SW.v1.0.G027268, HL.SW.v1.0.G003070, HL.SW.v1.0.G043543, HL.SW.v1.0.G011538, HL.SW.v1.0.G014375, HL.SW.v1.0.G001516, HL.SW.v1.0.G002805, HL.SW.v1.0.G009053, HL.SW.v1.0.G043106, HL.SW.v1.0.G011445, HL.SW.v1.0.G003271, HL.SW.v1.0.G008285, HL.SW.v1.0.G036072, HL.SW.v1.0.G010282, HL.SW.v1.0.G036987, HL.SW.v1.0.G025655, HL.SW.v1.0.G002607,
HL.SW.v1.0.G035965, HL.SW.v1.0.G023172, HL.SW.v1.0.G034325, HL.SW.v1.0.G007562, HL.SW.v1.0.G041695, HL.SW.v1.0.G040296, HL.SW.v1.0.G019059, HL.SW.v1.0.G026179, HL.SW.v1.0.G013648, HL.SW.v1.0.G019261, HL.SW.v1.0.G034101, HL.SW.v1.0.G006130, HL.SW.v1.0.G020223, HL.SW.v1.0.G025215, HL.SW.v1.0.G026385, HL.SW.v1.0.G001598, HL.SW.v1.0.G031774, HL.SW.v1.0.G004833, HL.SW.v1.0.G040130, HL.SW.v1.0.G020657, HL.SW.v1.0.G035640, HL.SW.v1.0.G015723, HL.SW.v1.0.G020043, HL.SW.v1.0.G012281, HL.SW.v1.0.G001927,
HL.SW.v1.0.G014646, HL.SW.v1.0.G030082, HL.SW.v1.0.G007083, HL.SW.v1.0.G040818, HL.SW.v1.0.G010303, HL.SW.v1.0.G031276, HL.SW.v1.0.G003600, HL.SW.v1.0.G018463, HL.SW.v1.0.G040580, HL.SW.v1.0.G028410, HL.SW.v1.0.G034274, HL.SW.v1.0.G023272, HL.SW.v1.0.G046378, HL.SW.v1.0.G021323, HL.SW.v1.0.G034795, HL.SW.v1.0.G035462, HL.SW.v1.0.G028739, HL.SW.v1.0.G046637, HL.SW.v1.0.G044078, HL.SW.v1.0.G005865, HL.SW.v1.0.G015408, HL.SW.v1.0.G020467, HL.SW.v1.0.G038048, HL.SW.v1.0.G025740, HL.SW.v1.0.G001098,
HL.SW.v1.0.G042158, HL.SW.v1.0.G039241, HL.SW.v1.0.G007509, HL.SW.v1.0.G029105, HL.SW.v1.0.G046375, HL.SW.v1.0.G018289, HL.SW.v1.0.G034463, HL.SW.v1.0.G001009, HL.SW.v1.0.G012545, HL.SW.v1.0.G044284, HL.SW.v1.0.G021924, HL.SW.v1.0.G011874, HL.SW.v1.0.G003264, HL.SW.v1.0.G006344, HL.SW.v1.0.G043075, HL.SW.v1.0.G017041, HL.SW.v1.0.G023611, HL.SW.v1.0.G045032, HL.SW.v1.0.G005585, HL.SW.v1.0.G021207, HL.SW.v1.0.G033528, HL.SW.v1.0.G022723, HL.SW.v1.0.G022996, HL.SW.v1.0.G030801, HL.SW.v1.0.G042216,
HL.SW.v1.0.G027506, HL.SW.v1.0.G019207, HL.SW.v1.0.G014026, HL.SW.v1.0.G009596, HL.SW.v1.0.G014779, HL.SW.v1.0.G030713, HL.SW.v1.0.G041309, HL.SW.v1.0.G023937, HL.SW.v1.0.G031253, HL.SW.v1.0.G033955, HL.SW.v1.0.G031635, HL.SW.v1.0.G028369, HL.SW.v1.0.G043058, HL.SW.v1.0.G014385, HL.SW.v1.0.G034918, HL.SW.v1.0.G018267, HL.SW.v1.0.G045079, HL.SW.v1.0.G029736, HL.SW.v1.0.G020199, HL.SW.v1.0.G046014, HL.SW.v1.0.G020386, HL.SW.v1.0.G041113, HL.SW.v1.0.G041478, HL.SW.v1.0.G036281, HL.SW.v1.0.G007571,
HL.SW.v1.0.G041884, HL.SW.v1.0.G002507, HL.SW.v1.0.G019034, HL.SW.v1.0.G022405, HL.SW.v1.0.G041990, HL.SW.v1.0.G007371, HL.SW.v1.0.G031616, HL.SW.v1.0.G014957, HL.SW.v1.0.G028241, HL.SW.v1.0.G020716, HL.SW.v1.0.G007312, HL.SW.v1.0.G031511, HL.SW.v1.0.G020216, HL.SW.v1.0.G026687, HL.SW.v1.0.G014465, HL.SW.v1.0.G031034, HL.SW.v1.0.G003198, HL.SW.v1.0.G006259, HL.SW.v1.0.G012273, HL.SW.v1.0.G002840, HL.SW.v1.0.G035786, HL.SW.v1.0.G041588, HL.SW.v1.0.G032191, HL.SW.v1.0.G018459, HL.SW.v1.0.G023931,
HL.SW.v1.0.G024515, HL.SW.v1.0.G036007, HL.SW.v1.0.G001320, HL.SW.v1.0.G007400, HL.SW.v1.0.G025991, HL.SW.v1.0.G022850, HL.SW.v1.0.G001972, HL.SW.v1.0.G020282, HL.SW.v1.0.G003117, HL.SW.v1.0.G032425, HL.SW.v1.0.G003267, HL.SW.v1.0.G025738, HL.SW.v1.0.G019049, HL.SW.v1.0.G001796, HL.SW.v1.0.G042942, HL.SW.v1.0.G041621, HL.SW.v1.0.G009176, HL.SW.v1.0.G041045, HL.SW.v1.0.G035347, HL.SW.v1.0.G028432, HL.SW.v1.0.G045616, HL.SW.v1.0.G011225, HL.SW.v1.0.G003236, HL.SW.v1.0.G045828, HL.SW.v1.0.G005899,
HL.SW.v1.0.G038154, HL.SW.v1.0.G008865, HL.SW.v1.0.G008785, HL.SW.v1.0.G004236, HL.SW.v1.0.G005717, HL.SW.v1.0.G004227, HL.SW.v1.0.G030813, HL.SW.v1.0.G004622, HL.SW.v1.0.G017816, HL.SW.v1.0.G041240, HL.SW.v1.0.G036246, HL.SW.v1.0.G025984, HL.SW.v1.0.G018874, HL.SW.v1.0.G043304, HL.SW.v1.0.G006169, HL.SW.v1.0.G028382, HL.SW.v1.0.G008438, HL.SW.v1.0.G002809, HL.SW.v1.0.G039734, HL.SW.v1.0.G041496, HL.SW.v1.0.G029358, HL.SW.v1.0.G000413, HL.SW.v1.0.G032931, HL.SW.v1.0.G020704, HL.SW.v1.0.G012222,
HL.SW.v1.0.G018099, HL.SW.v1.0.G006289, HL.SW.v1.0.G004834, HL.SW.v1.0.G035767, HL.SW.v1.0.G020999, HL.SW.v1.0.G024687, HL.SW.v1.0.G020028, HL.SW.v1.0.G027025, HL.SW.v1.0.G036119, HL.SW.v1.0.G039294, HL.SW.v1.0.G031224, HL.SW.v1.0.G001001, HL.SW.v1.0.G016595, HL.SW.v1.0.G016428, HL.SW.v1.0.G005969, HL.SW.v1.0.G005233, HL.SW.v1.0.G001738, HL.SW.v1.0.G041920, HL.SW.v1.0.G045545, HL.SW.v1.0.G011599, HL.SW.v1.0.G025640, HL.SW.v1.0.G025780, HL.SW.v1.0.G020789, HL.SW.v1.0.G036889, HL.SW.v1.0.G030071,
HL.SW.v1.0.G031282, HL.SW.v1.0.G024088, HL.SW.v1.0.G019528, HL.SW.v1.0.G011065, HL.SW.v1.0.G016631, HL.SW.v1.0.G038196, HL.SW.v1.0.G006355, HL.SW.v1.0.G021816, HL.SW.v1.0.G016754, HL.SW.v1.0.G013976, HL.SW.v1.0.G015436, HL.SW.v1.0.G013629, HL.SW.v1.0.G018602, HL.SW.v1.0.G020938, HL.SW.v1.0.G008739, HL.SW.v1.0.G039767, HL.SW.v1.0.G025694, HL.SW.v1.0.G043108, HL.SW.v1.0.G040919, HL.SW.v1.0.G033633, HL.SW.v1.0.G000071, HL.SW.v1.0.G017869, HL.SW.v1.0.G016556, HL.SW.v1.0.G015022, HL.SW.v1.0.G030193,
HL.SW.v1.0.G029017, HL.SW.v1.0.G045227, HL.SW.v1.0.G009912, HL.SW.v1.0.G027413, HL.SW.v1.0.G033897, HL.SW.v1.0.G015162, HL.SW.v1.0.G026243, HL.SW.v1.0.G026416, HL.SW.v1.0.G025149, HL.SW.v1.0.G023671, HL.SW.v1.0.G023234, HL.SW.v1.0.G011070, HL.SW.v1.0.G020953, HL.SW.v1.0.G041351, HL.SW.v1.0.G020040, HL.SW.v1.0.G035620, HL.SW.v1.0.G041988, HL.SW.v1.0.G022692, HL.SW.v1.0.G024070, HL.SW.v1.0.G024662, HL.SW.v1.0.G026420, HL.SW.v1.0.G012913, HL.SW.v1.0.G038641, HL.SW.v1.0.G040590, HL.SW.v1.0.G027806,
HL.SW.v1.0.G037967, HL.SW.v1.0.G013420, HL.SW.v1.0.G029756, HL.SW.v1.0.G035759, HL.SW.v1.0.G025092, HL.SW.v1.0.G003501, HL.SW.v1.0.G026956, HL.SW.v1.0.G025547, HL.SW.v1.0.G036906, HL.SW.v1.0.G018049, HL.SW.v1.0.G018223, HL.SW.v1.0.G002968, HL.SW.v1.0.G032974, HL.SW.v1.0.G029818, HL.SW.v1.0.G038844, HL.SW.v1.0.G030552, HL.SW.v1.0.G031667, HL.SW.v1.0.G015586, HL.SW.v1.0.G010486, HL.SW.v1.0.G031915, HL.SW.v1.0.G040766, HL.SW.v1.0.G014859, HL.SW.v1.0.G011589, HL.SW.v1.0.G010533, HL.SW.v1.0.G015384,
HL.SW.v1.0.G018723, HL.SW.v1.0.G020801, HL.SW.v1.0.G034134, HL.SW.v1.0.G015742, HL.SW.v1.0.G044239, HL.SW.v1.0.G007476, HL.SW.v1.0.G038937, HL.SW.v1.0.G022712, HL.SW.v1.0.G002147, HL.SW.v1.0.G025793, HL.SW.v1.0.G010019, HL.SW.v1.0.G031726, HL.SW.v1.0.G031453, HL.SW.v1.0.G006671, HL.SW.v1.0.G034557, HL.SW.v1.0.G025221, HL.SW.v1.0.G032970, HL.SW.v1.0.G038395, HL.SW.v1.0.G032685, HL.SW.v1.0.G017556, HL.SW.v1.0.G006631, HL.SW.v1.0.G028872, HL.SW.v1.0.G034615, HL.SW.v1.0.G001769, HL.SW.v1.0.G036380,
HL.SW.v1.0.G033739, HL.SW.v1.0.G007308, HL.SW.v1.0.G021052, HL.SW.v1.0.G044087, HL.SW.v1.0.G021187, HL.SW.v1.0.G010562, HL.SW.v1.0.G039421, HL.SW.v1.0.G027823, HL.SW.v1.0.G045863, HL.SW.v1.0.G027345, HL.SW.v1.0.G016695, HL.SW.v1.0.G010595, HL.SW.v1.0.G023505, HL.SW.v1.0.G029237, HL.SW.v1.0.G043681, HL.SW.v1.0.G018053, HL.SW.v1.0.G027599, HL.SW.v1.0.G037511, HL.SW.v1.0.G034120, HL.SW.v1.0.G039995, HL.SW.v1.0.G035555, HL.SW.v1.0.G036614, HL.SW.v1.0.G038555, HL.SW.v1.0.G009163, HL.SW.v1.0.G023332,
HL.SW.v1.0.G009717, HL.SW.v1.0.G044758, HL.SW.v1.0.G032327, HL.SW.v1.0.G001574, HL.SW.v1.0.G017303, HL.SW.v1.0.G019612, HL.SW.v1.0.G019109, HL.SW.v1.0.G024024, HL.SW.v1.0.G022657, HL.SW.v1.0.G041436, HL.SW.v1.0.G023822, HL.SW.v1.0.G014737, HL.SW.v1.0.G006860, HL.SW.v1.0.G003265, HL.SW.v1.0.G007973, HL.SW.v1.0.G042689, HL.SW.v1.0.G040664, HL.SW.v1.0.G003309, HL.SW.v1.0.G006128, HL.SW.v1.0.G030152, HL.SW.v1.0.G008072, HL.SW.v1.0.G032746, HL.SW.v1.0.G001339, HL.SW.v1.0.G037147, HL.SW.v1.0.G029613,
HL.SW.v1.0.G037657, HL.SW.v1.0.G045941, HL.SW.v1.0.G029678, HL.SW.v1.0.G005970, HL.SW.v1.0.G024426, HL.SW.v1.0.G029306, HL.SW.v1.0.G008132, HL.SW.v1.0.G044416, HL.SW.v1.0.G011776, HL.SW.v1.0.G028938, HL.SW.v1.0.G022838, HL.SW.v1.0.G040648, HL.SW.v1.0.G014599, HL.SW.v1.0.G015074, HL.SW.v1.0.G039821, HL.SW.v1.0.G016407, HL.SW.v1.0.G045516, HL.SW.v1.0.G005601, HL.SW.v1.0.G036753, HL.SW.v1.0.G030799, HL.SW.v1.0.G039695, HL.SW.v1.0.G023596, HL.SW.v1.0.G014588, HL.SW.v1.0.G025338, HL.SW.v1.0.G040661,
HL.SW.v1.0.G003009, HL.SW.v1.0.G012411, HL.SW.v1.0.G043513, HL.SW.v1.0.G037477, HL.SW.v1.0.G004771, HL.SW.v1.0.G032084, HL.SW.v1.0.G036739, HL.SW.v1.0.G016080, HL.SW.v1.0.G027503, HL.SW.v1.0.G021191, HL.SW.v1.0.G010523, HL.SW.v1.0.G003287, HL.SW.v1.0.G022962, HL.SW.v1.0.G011034, HL.SW.v1.0.G041861, HL.SW.v1.0.G031246, HL.SW.v1.0.G031802, HL.SW.v1.0.G007006, HL.SW.v1.0.G005231, HL.SW.v1.0.G025967, HL.SW.v1.0.G023296, HL.SW.v1.0.G007720, HL.SW.v1.0.G023175, HL.SW.v1.0.G000110, HL.SW.v1.0.G028880,
HL.SW.v1.0.G005848, HL.SW.v1.0.G011283, HL.SW.v1.0.G021808, HL.SW.v1.0.G005355, HL.SW.v1.0.G020819, HL.SW.v1.0.G007607, HL.SW.v1.0.G016349, HL.SW.v1.0.G031463, HL.SW.v1.0.G000137, HL.SW.v1.0.G016237, HL.SW.v1.0.G028379, HL.SW.v1.0.G031542, HL.SW.v1.0.G029025, HL.SW.v1.0.G014484, HL.SW.v1.0.G035349, HL.SW.v1.0.G030049, HL.SW.v1.0.G034172, HL.SW.v1.0.G021202, HL.SW.v1.0.G034931, HL.SW.v1.0.G025843, HL.SW.v1.0.G042582, HL.SW.v1.0.G038702, HL.SW.v1.0.G035190, HL.SW.v1.0.G043530, HL.SW.v1.0.G045207,
HL.SW.v1.0.G032302, HL.SW.v1.0.G011312, HL.SW.v1.0.G003776, HL.SW.v1.0.G039941, HL.SW.v1.0.G012785, HL.SW.v1.0.G029755, HL.SW.v1.0.G011609, HL.SW.v1.0.G026097, HL.SW.v1.0.G014517, HL.SW.v1.0.G001090, HL.SW.v1.0.G034391, HL.SW.v1.0.G022378, HL.SW.v1.0.G044097, HL.SW.v1.0.G031552, HL.SW.v1.0.G040109, HL.SW.v1.0.G029632, HL.SW.v1.0.G015175, HL.SW.v1.0.G004281, HL.SW.v1.0.G008256, HL.SW.v1.0.G033992, HL.SW.v1.0.G036436, HL.SW.v1.0.G038380, HL.SW.v1.0.G005613, HL.SW.v1.0.G008420, HL.SW.v1.0.G034000,
HL.SW.v1.0.G022946, HL.SW.v1.0.G033509, HL.SW.v1.0.G016360, HL.SW.v1.0.G039858, HL.SW.v1.0.G002388, HL.SW.v1.0.G041042, HL.SW.v1.0.G044957, HL.SW.v1.0.G006266, HL.SW.v1.0.G036901, HL.SW.v1.0.G041998, HL.SW.v1.0.G028389, HL.SW.v1.0.G002028, HL.SW.v1.0.G013546, HL.SW.v1.0.G030565, HL.SW.v1.0.G031229, HL.SW.v1.0.G031408, HL.SW.v1.0.G036543, HL.SW.v1.0.G036974, HL.SW.v1.0.G028275, HL.SW.v1.0.G021703, HL.SW.v1.0.G007577, HL.SW.v1.0.G028515, HL.SW.v1.0.G030227, HL.SW.v1.0.G045037, HL.SW.v1.0.G020853,
HL.SW.v1.0.G040916, HL.SW.v1.0.G034748, HL.SW.v1.0.G001175, HL.SW.v1.0.G033220, HL.SW.v1.0.G023120, HL.SW.v1.0.G035597, HL.SW.v1.0.G013885, HL.SW.v1.0.G007524, HL.SW.v1.0.G042522, HL.SW.v1.0.G018292, HL.SW.v1.0.G004342, HL.SW.v1.0.G037432, HL.SW.v1.0.G022807, HL.SW.v1.0.G033542, HL.SW.v1.0.G012964, HL.SW.v1.0.G024932, HL.SW.v1.0.G001525, HL.SW.v1.0.G016427, HL.SW.v1.0.G023128, HL.SW.v1.0.G001758, HL.SW.v1.0.G017191, HL.SW.v1.0.G035781, HL.SW.v1.0.G004584, HL.SW.v1.0.G004214, HL.SW.v1.0.G010871,
HL.SW.v1.0.G007274, HL.SW.v1.0.G006932, HL.SW.v1.0.G004061, HL.SW.v1.0.G017192, HL.SW.v1.0.G028496, HL.SW.v1.0.G036288, HL.SW.v1.0.G022783, HL.SW.v1.0.G005214, HL.SW.v1.0.G005872, HL.SW.v1.0.G016970, HL.SW.v1.0.G000252, HL.SW.v1.0.G006841, HL.SW.v1.0.G042109, HL.SW.v1.0.G043100, HL.SW.v1.0.G035204, HL.SW.v1.0.G023624, HL.SW.v1.0.G005062, HL.SW.v1.0.G043695, HL.SW.v1.0.G014582, HL.SW.v1.0.G034016, HL.SW.v1.0.G033300, HL.SW.v1.0.G027295, HL.SW.v1.0.G031855, HL.SW.v1.0.G032488, HL.SW.v1.0.G035854,
HL.SW.v1.0.G004036, HL.SW.v1.0.G002811, HL.SW.v1.0.G022063, HL.SW.v1.0.G013796, HL.SW.v1.0.G020888, HL.SW.v1.0.G042833, HL.SW.v1.0.G023842, HL.SW.v1.0.G008897, HL.SW.v1.0.G036988, HL.SW.v1.0.G015274, HL.SW.v1.0.G017809, HL.SW.v1.0.G043165, HL.SW.v1.0.G044786, HL.SW.v1.0.G004979, HL.SW.v1.0.G034478, HL.SW.v1.0.G014636, HL.SW.v1.0.G013755, HL.SW.v1.0.G045314, HL.SW.v1.0.G025139, HL.SW.v1.0.G026928, HL.SW.v1.0.G003121, HL.SW.v1.0.G004067, HL.SW.v1.0.G015126, HL.SW.v1.0.G007453, HL.SW.v1.0.G029249,
HL.SW.v1.0.G038544, HL.SW.v1.0.G008171, HL.SW.v1.0.G008348, HL.SW.v1.0.G020333, HL.SW.v1.0.G034231, HL.SW.v1.0.G034333, HL.SW.v1.0.G011465, HL.SW.v1.0.G037017, HL.SW.v1.0.G024191, HL.SW.v1.0.G031549, HL.SW.v1.0.G013876, HL.SW.v1.0.G031856, HL.SW.v1.0.G013775, HL.SW.v1.0.G038010, HL.SW.v1.0.G003734, HL.SW.v1.0.G043465, HL.SW.v1.0.G019221, HL.SW.v1.0.G046307, HL.SW.v1.0.G004589, HL.SW.v1.0.G005894, HL.SW.v1.0.G011355, HL.SW.v1.0.G017271, HL.SW.v1.0.G005759, HL.SW.v1.0.G028596, HL.SW.v1.0.G020748
